One subsystem of EMBL GEMs Devosia chinhatensis IPL18, a genome-scale metabolic model of Devosia chinhatensis IPL18: 33 reactions and 31 genes.
The model file names no subsystems; reactions are grouped by the subsystem or pathway that their identifiers have in BiGG, VMH, KEGG or MetaCyc, so a group may be only a fragment of its pathway.

- Arsenate + 2 Reduced glutathione → Arsenite + Oxidized glutathione + H2O in the cytosol. Arsenate reductase (EC 1.20.4.1), no gene assigned.
- Calcium [cytosol] + Sodium [periplasm] ⇌ Sodium [cytosol] + Calcium [periplasm]. Calcium / sodium antiporter (1:1), no gene assigned.
- H+ [cytosol] + 2 Chloride [periplasm] → 2 Chloride [cytosol] + H+ [periplasm]. Chloride transport out via proton antiport (2:1) (periplasm), no gene assigned.
- ATP [cytosol] + H2O [cytosol] + Fe3+ [periplasm] → ADP [cytosol] + Fe3+ [cytosol] + H+ [cytosol] + Phosphate [cytosol]. Iron (III) transport via ABC system (periplasm to cytoplasm) (EC 3.6.3.30), encoded by WP_046103387.1 and WP_046104871.1 and WP_046105326.1.
- ATP [cytosol] + H2O [cytosol] + Fe-enterobactin [periplasm] → ADP [cytosol] + Fe-enterobactin [cytosol] + H+ [cytosol] + Phosphate [cytosol]. Fe-enterobactin transport via ABC system (periplasm) (EC 3.6.3.34), no gene assigned.
- 2 Fe-enterobactin + Reduced FMN → 2 Enterochelin + 2 Fe2+ + FMN + 2 H+ in the cytosol. Fe-enterobactin reduction (Fe(III)-unloading), no gene assigned.
- Fe2+ [cytosol] + H+ [periplasm] → H+ [cytosol] + Fe2+ [periplasm]. Iron (Fe+2) transport out via proton antiport (periplasm), encoded by WP_046103423.1.
- ATP [cytosol] + H2O [cytosol] + Fe2+ [periplasm] → ADP [cytosol] + Fe2+ [cytosol] + H+ [cytosol] + Phosphate [cytosol]. Iron (II) transport via ABC system (periplasm), encoded by WP_046105677.1 or WP_084620044.1 or WP_084620552.1.
- Enterochelin [periplasm] + H+ [periplasm] → H+ [cytosol] + Enterochelin [extracellular space]. Enterochelin transport (secretion periplasm), encoded by WP_046104131.1.
- Magnesium [periplasm] → Magnesium [cytosol]. Magnesium (+2) transport in via diffusion, encoded by WP_046104508.1.
- ATP [cytosol] + H2O [cytosol] + Magnesium [periplasm] → ADP [cytosol] + H+ [cytosol] + Magnesium [cytosol] + Phosphate [cytosol]. Magnesium (Mg+2) ABC transporter (ubtake, periplasm) (EC 3.6.3.2), encoded by WP_046105288.1.
- ATP [cytosol] + H2O [cytosol] + Molybdate [periplasm] → ADP [cytosol] + H+ [cytosol] + Molybdate [cytosol] + Phosphate [cytosol]. Molybdate transport via ABC system (periplasm) (EC 3.6.3.29), encoded by (WP_046104423.1 and WP_046106130.1 and WP_084620113.1) or (WP_046104422.1 and WP_046104423.1 and WP_046106130.1 and WP_084620113.1) or (WP_046104423.1 and WP_046106126.1 and WP_046106130.1 and WP_084620113.1) or (WP_046106126.1 and WP_046106128.1 and WP_046106129.1 and WP_046106130.1).
- Sodium [cytosol] + H+ [periplasm] → H+ [cytosol] + Sodium [periplasm]. Sodium transport out via proton antiport (cytoplasm to periplasm), encoded by WP_046104548.1.
- Ammonium [periplasm] ⇌ Ammonium [cytosol]. Ammonia reversible transport (periplasm), encoded by WP_084620578.1 (can also be spontaneous).
- ATP [cytosol] + H2O [cytosol] + Salmochelin-S4-Fe-III [periplasm] → ADP [cytosol] + H+ [cytosol] + Phosphate [cytosol] + Salmochelin-S4-Fe-III [cytosol]. Salmochelin S4 Fe III transport via ABC system periplasm, no gene assigned.
- Reduced FMN + 2 Salmochelin-S4-Fe-III → 2 Fe2+ + FMN + 2 H+ + 2 Salmochelin-S4 in the cytosol. Salmochelin S4 Fe III reduction Fe III unloading, no gene assigned.
- H+ [periplasm] + Salmochelin-S4 [periplasm] → H+ [cytosol] + Salmochelin-S4 [extracellular space]. Salmochelin S4 transport secretion periplasm, no gene assigned.
- ATP [cytosol] + H2O [cytosol] + Sulfate [periplasm] → ADP [cytosol] + H+ [cytosol] + Phosphate [cytosol] + Sulfate [cytosol]. Sulfate transport via ABC system (periplasm) (EC 3.6.3.25), encoded by (WP_046104423.1 and WP_046106130.1 and WP_084620113.1) or (WP_046104422.1 and WP_046104423.1 and WP_046106130.1 and WP_084620113.1) or (WP_046104423.1 and WP_046106126.1 and WP_046106130.1 and WP_084620113.1) or (WP_046106126.1 and WP_046106128.1 and WP_046106129.1 and WP_046106130.1) or (WP_046106126.1 and WP_046106128.1 and WP_046106130.1 and WP_084620113.1).
- ATP [cytosol] + H2O [cytosol] + Thiosulfate [periplasm] → ADP [cytosol] + H+ [cytosol] + Phosphate [cytosol] + Thiosulfate [cytosol]. Thiosulfate transport via ABC system (periplasm) (EC 3.6.3.25), encoded by (WP_046104423.1 and WP_046106130.1 and WP_084620113.1) or (WP_046104422.1 and WP_046104423.1 and WP_046106130.1 and WP_084620113.1) or (WP_046104423.1 and WP_046106126.1 and WP_046106130.1 and WP_084620113.1) or (WP_046106126.1 and WP_046106128.1 and WP_046106129.1 and WP_046106130.1) or (WP_046106126.1 and WP_046106128.1 and WP_046106130.1 and WP_084620113.1).
- Cadmium [cytosol] + H+ [periplasm] → H+ [cytosol] + Cadmium [periplasm]. Cadmium (Cd+2) transport out via proton antiport (periplasm), encoded by WP_046103423.1 or WP_046106275.1.
- Cadmium [periplasm] → Cadmium [cytosol]. Cadmium (+2) transport in via permease (no H+), no gene assigned.
- Co2+ [cytosol] + H+ [periplasm] → H+ [cytosol] + Co2+ [periplasm]. Cobalt (Co+2) transport out via proton antiport (periplasm), encoded by WP_046103423.1 or WP_046106275.1.
- Co2+ [periplasm] → Co2+ [cytosol]. Cobalt transport in via permease (no H+), encoded by WP_046104508.1.
- ATP [cytosol] + Cu2+ [cytosol] + H2O [cytosol] → ADP [cytosol] + H+ [cytosol] + Phosphate [cytosol] + Cu2+ [periplasm]. Copper (Cu+2) ABC transporter (periplasm) (EC 3.6.3.4), encoded by WP_084619885.1.
- Cu2+ [periplasm] → Cu2+ [cytosol]. Copper transport in via permease (no H+), no gene assigned.
- H+ [periplasm] + Potassium [periplasm] → H+ [cytosol] + Potassium [cytosol]. Potassium transport in via proton symport (periplasm), encoded by WP_046104655.1.
- Potassium [cytosol] + H+ [periplasm] → H+ [cytosol] + Potassium [periplasm]. Potassium transport out via proton antiport (periplasm), encoded by WP_046104548.1 or WP_046104748.1 or WP_084620437.1.
- Mn2+ [cytosol] + H+ [periplasm] → H+ [cytosol] + Mn2+ [periplasm]. Manganese (Mn+2) transport out via proton antiport (periplasm), encoded by WP_046103423.1 or WP_046106275.1.
- ATP [cytosol] + H2O [cytosol] + Mn2+ [periplasm] → ADP [cytosol] + H+ [cytosol] + Mn2+ [cytosol] + Phosphate [cytosol]. Manganese Mn2 transport via ABC system periplasm (EC 3.6.3.35), encoded by WP_046105964.1 and WP_046105965.1 and WP_046105966.1 and WP_046106424.1.
- Nickel [cytosol] + H+ [periplasm] → H+ [cytosol] + Nickel [periplasm]. Nickle (Ni+2) transport out via proton antiport (periplasm), encoded by WP_046103423.1 or WP_046106275.1.
- Nickel [periplasm] → Nickel [cytosol]. Nickel (+2) transport in via permease (no H+), encoded by WP_046104508.1.
- Zinc [cytosol] + H+ [periplasm] → H+ [cytosol] + Zinc [periplasm]. Zinc (Zn+2) transport out via proton antiport (periplasm), encoded by WP_046103423.1 or WP_046106275.1.
- ATP [cytosol] + H2O [cytosol] + Zinc [periplasm] → ADP [cytosol] + H+ [cytosol] + Phosphate [cytosol] + Zinc [cytosol]. Zinc (Zn+2) transport via ABC system (periplasm) (EC 3.6.3.5), encoded by WP_046103415.1 and WP_046103416.1 and WP_084619834.1.

Subsystem: Inorganic Ion Transport and Metabolism